Glycine, serine, alanine, and threonine metabolism in Kingella oralis ATCC 51147
Subsystem of AGORA2 Kingella oralis ATCC 51147, a genome-scale metabolic model of Kingella oralis ATCC 51147, version 2.01. It holds 13 reactions and 13 genes.
Reactions are grouped by the subsystem they have in other AGORA2 strains.

1. aspartate kinase, irreversible
   L-aspartate + ATP -> 4-Phospho-L-aspartate + ADP  (cytoplasm)
   Genes: 629741.3.430.peg

2. aspartate-semialdehyde dehydrogenase, EC 1.2.1.11
   L-Aspartate 4-semialdehyde + Nicotinamide adenine dinucleotide phosphate + hydrogenphosphate <-> 4-Phospho-L-aspartate + proton + Nicotinamide adenine dinucleotide phosphate - reduced  (cytoplasm)
   Genes: 629741.3.140_2.peg

3. choline dehydrogenase, EC 1.1.1.-, 1.1.1.1
   Choline + Nicotinamide adenine dinucleotide -> betaine aldehyde + proton + Nicotinamide adenine dinucleotide - reduced  (cytoplasm)
   Genes: g.2656.peg.2737

4. glycine cleavage complex, EC 2.1.2.10
   S-Aminomethyldihydrolipoylprotein + 5,6,7,8-Tetrahydrofolate -> Dihydrolipolprotein + 5,10-Methylenetetrahydrofolate + Ammonium  (cytoplasm)
   Genes: g.2656.peg.412

5. glycine-cleavage complex, EC 1.8.1.4
   Dihydrolipolprotein + Nicotinamide adenine dinucleotide -> proton + Lipoylprotein + Nicotinamide adenine dinucleotide - reduced  (cytoplasm)
   Genes: g.2656.peg.2341

6. Glycine Hydroxymethyltransferase, Reversible, EC 2.1.2.1
   L-serine + 5,6,7,8-Tetrahydrofolate <-> Glycine + Water + 5,10-Methylenetetrahydrofolate  (cytoplasm)
   Genes: 629741.3.898.peg

7. homoserine dehydrogenase (NADH), EC 1.1.1.3
   L-homoserine + Nicotinamide adenine dinucleotide <-> L-Aspartate 4-semialdehyde + proton + Nicotinamide adenine dinucleotide - reduced  (cytoplasm)
   Genes: 629741.3.810.peg

8. homoserine dehydrogenase (NADPH), EC 1.1.1.3
   L-homoserine + Nicotinamide adenine dinucleotide phosphate <-> L-Aspartate 4-semialdehyde + proton + Nicotinamide adenine dinucleotide phosphate - reduced  (cytoplasm)
   Genes: 629741.3.810.peg

9. homoserine kinase, EC 2.7.1.39
   ATP + L-homoserine -> ADP + proton + O-phosphonato-L-homoserine(2-)  (cytoplasm)
   Genes: 629741.3.peg.1032

10. Threonine Synthase, EC 4.2.3.1
   Water + O-phosphonato-L-homoserine(2-) -> hydrogenphosphate + L-threonine  (cytoplasm)
   Genes: 629741.3.622.peg

11. L-Threonine Deaminase, EC 4.3.1.19
   L-threonine -> 2-Oxobutanoate + Ammonium  (cytoplasm)
   Genes: 629741.3.1255_3.peg

12. Phosphoserine Transaminase, EC 2.6.1.52
   3-phosphonatooxypyruvate(3-) + L-glutamate -> 2-Oxoglutarate + O-Phospho-L-serine  (cytoplasm)
   Genes: 629741.3.866_2.peg

13. Phosphoserine Phosphatase (L-Serine), EC 3.1.3.3
   Water + O-Phospho-L-serine -> hydrogenphosphate + L-serine  (cytoplasm)
   Genes: 629741.3.859_4.peg or 629741.3.891_4.peg